Fe-Mo cofactor biosynthesis in Geosporobacter ferrireducens

Class: Cofactor biosynthesis. Proteins placed by automatic annotation (unreviewed entries).

Other members. Genes: Gferi_18750 (A0A1D8GKD7), Gferi_18740 (A0A1D8GKE0)
